Organism: Trochodendron aralioides
Source: MapMan bin assignment (PLAZA 5.0)

Genes assigned to this bin (1):
- TAR624G0481

MapMan bin: RNA processing > organelle machinery > post-transcriptional gene expression regulation > plastidial RNA processing factor (PPR287)
Identifier: 16.11.5.6
Parent bin: RNA processing > organelle machinery > post-transcriptional gene expression regulation
